# Slc38a5
Organism: Rattus norvegicus (translated from human by orthology)
Identifier: A2VCW5
Protein name: Sodium-coupled neutral amino acid transporter 5

Regulation collected from pathway and interaction resources:
A6HC66 regulates transcription of Slc38a5 [HTRIdb; PMID 19828020]